Alanine and aspartate metabolism in Stobaculum longum ACC2
Subsystem of AGORA2 Stobaculum longum ACC2, a genome-scale metabolic model of Stobaculum longum ACC2, version 2.01. It holds 6 reactions and 6 genes.
Reactions are grouped by the subsystem they have in other AGORA2 strains.

1. Alanine Racemase (ALAR), EC 5.1.1.1
   L-alanine <-> D-alanine  (cytoplasm)
   Genes: HMPREF9623_RS09620
   Rhea 20252; KEGG R00401; MetaNetX MNXR95693

2. D-alanine--D-alanine ligase (EC 6.3.2.4) (ALAALA)
   2 D-alanine + ATP -> ADP + D-Alanyl-D-alanine + H+ + phosphate  (cytoplasm)
   MetaNetX MNXR614

3. Argininosuccinate Synthase (ARGSS), EC 6.3.4.5
   L-aspartate + ATP + L-citrulline -> AMP + N(omega)-(L-Arginino)succinate + H+ + Diphosphate  (cytoplasm)
   Genes: HMPREF9623_RS00925
   Rhea 10935; KEGG R01954; MetaNetX MNXR95949

4. asparagine synthetase (ASNS2), EC 6.3.1.1
   L-aspartate + ATP + Ammonium -> AMP + L-asparagine + H+ + Diphosphate  (cytoplasm)
   Genes: HMPREF9623_RS03030
   MetaNetX MNXR81756

5. L-aspartase (ASPT), EC 4.3.1.1
   L-aspartate -> Fumarate + Ammonium  (cytoplasm)
   Genes: HMPREF9623_RS08140
   Rhea 16604; KEGG R00490; MetaNetX MNXR96099

6. Aspartate Transaminase (ASPTA), EC 2.6.1.1
   2-Oxoglutarate + L-aspartate <-> L-glutamate + Oxaloacetate  (cytoplasm)
   Genes: HMPREF9623_RS06720 or HMPREF9623_RS01870
   Rhea 21827; KEGG R00355; MetaNetX MNXR96079